Organism: Mus musculus
Source: Rat Genome Database disease ontology annotations
Evidence codes: ISO sequence orthology

Genes annotated directly (2):
- Insr (insulin receptor): ISO from CTD; ISO from OMIM; ISO from ClinVar PMID:10933564
- Lmna (lamin A): ISO from ClinVar PMID:15919811

Disease: Insulin-Resistant Diabetes Mellitus, with Acanthosis Nigricans
Identifier: DOID:9001751
Synonyms: Diabetes Mellitus, Insulin-Resistant, with Acanthosis Nigricans, Type A; INSULIN RECEPTOR, DEFECT IN, WITH INSULIN-RESISTANT DIABETES MELLITUS AND ACANTHOSIS NIGRICANS; Insulin Receptor Defect with Insulin-Resistant Diabetes Mellitus and Acanthosis Nigricans; INSULIN-RESISTANT DIABETES MELLITUS AND ACANTHOSIS NIGRICANS; IRAN, Type A
Parent terms: is a acanthosis nigricans; is a Insulin Resistance; is a diabetes mellitus
